Organism: Homo sapiens
Evidence: text mining, prediction, high-throughput screens or automatic expansion of pathway diagrams; not curated as such by hand

Text-mined or predicted regulation:
DNMT1 (DNA (cytosine-5)-methyltransferase 1) induces transcription of [this gene product] [ExTRI; PMID 16568088, 17532557]
DNMT3B (DNA (cytosine-5)-methyltransferase 3B) induces transcription of [this gene product] [ExTRI; PMID 16568088, 17532557]
EGR1 (Early growth response protein 1) induces transcription of [this gene product] [ExTRI, PAZAR, DoRothEA confidence D; PMID 15816868]
FOS (Protein c-Fos) induces transcription of [this gene product] [ExTRI; PMID 17550983]
LITAF (Lipopolysaccharide-induced tumor necrosis factor-alpha factor) induces transcription of [this gene product] [GEREDB; PMID 12914755]
MYC (Myc proto-oncogene protein) induces transcription of [this gene product] [ExTRI; PMID 16469439]
Transcription factors without a cited paper, each regulates transcription of [this gene product]: CTCF, FOXA1, FOXP1, GATA2, GATA3, HNF4A, STAT1, TFAP2C [PAZAR, DoRothEA confidence D]; PRDM14 [PAZAR, ReMap, DoRothEA confidence B]

Target: CXCL12
Identifier: P48061
Protein name: Stromal cell-derived factor 1